Shoot gravitropism: development, growth, and architecture of shoot in response to gravity

Organism: Zea mays ver5
Source: Plant Reactome R-ZMY-9924422; GO: gravitropism (GO:0009630)

Inferred computationally, by protein orthology, from the curated rice pathway; names of forms and residue numbers follow that pathway's proteins.

Parent pathway: Gravitropism under normal or artificial gravity environments
Sub-pathways:
- Gravity sensing and statolith sedimentation
- Strigolactone signaling
- Strigolactone-mediated axillary bud dormancy and suppression of tillering
- Shoot (tiller) formation and regulation of tiller angle
- Regulation of lemma joint development and leaf angle by cytokinin

Members (sub-pathways included) (50): Zm00001eb004670, Zm00001eb007670, Zm00001eb007950, Zm00001eb011010, Zm00001eb014850, Zm00001eb015500, Zm00001eb017330, Zm00001eb023620, Zm00001eb035030, Zm00001eb045490, Zm00001eb054440, Zm00001eb074640, Zm00001eb103250, Zm00001eb114610, Zm00001eb114700, Zm00001eb122110, Zm00001eb123090, Zm00001eb127680, Zm00001eb129520, Zm00001eb153000, Zm00001eb157900, Zm00001eb169480, Zm00001eb177340, Zm00001eb188280, Zm00001eb205110, Zm00001eb216630, Zm00001eb227240, Zm00001eb251710, Zm00001eb251990, Zm00001eb253580, Zm00001eb270270, Zm00001eb270950, Zm00001eb290950, Zm00001eb321140, Zm00001eb332400, Zm00001eb333590, Zm00001eb337600, Zm00001eb359510, Zm00001eb376660, Zm00001eb377500, Zm00001eb389260, Zm00001eb394440, Zm00001eb395430, Zm00001eb396030, Zm00001eb398420, Zm00001eb400720, Zm00001eb404750, Zm00001eb415530, Zm00001eb429650, Zm00001eb429670